Organism: Capnocytophaga canimorsus Cc5. Proteins placed by automatic annotation (unreviewed entries).

Sub-pathway: CoA from (R)-pantothenate
Step 1 of 5: pantothenate kinase (EC 2.7.1.33). Genes: coaX (Ccan_02530, F9YQT8)
  (R)-pantothenate + ATP = (R)-4'-phosphopantothenate + ADP + H(+) [RHEA:16373]
Step 3 of 5: phosphopantothenoylcysteine decarboxylase (EC 4.1.1.36); phosphopantothenate--cysteine ligase (CTP) (EC 6.3.2.5). Genes: coaBC (Ccan_09400, F9YUT3)
  N-[(R)-4-phosphopantothenoyl]-L-cysteine + H(+) = (R)-4'-phosphopantetheine + CO2 [RHEA:16793]
  (R)-4'-phosphopantothenate + L-cysteine + CTP = N-[(R)-4-phosphopantothenoyl]-L-cysteine + CMP + diphosphate + H(+) [RHEA:19397]
Step 4 of 5: pantetheine-phosphate adenylyltransferase (EC 2.7.7.3). Genes: coaD (Ccan_13850, F9YQG2)
  (R)-4'-phosphopantetheine + ATP + H(+) = 3'-dephospho-CoA + diphosphate [RHEA:19801]
Step 5 of 5: dephospho-CoA kinase (EC 2.7.1.24). Genes: coaE (Ccan_08560, F9YUB9)
  3'-dephospho-CoA + ATP = ADP + CoA + H(+) [RHEA:18245]

Pathway: coenzyme A biosynthesis (cofactor biosynthesis) in Capnocytophaga canimorsus Cc5.
